One subsystem of EMBL GEMs Porphyrobacter donghaensis CCH1 A1, a genome-scale metabolic model of Porphyrobacter donghaensis CCH1 A1: 11 reactions and 12 genes.
The model file names no subsystems; reactions are grouped by the subsystem or pathway that their identifiers have in BiGG, VMH, KEGG or MetaCyc, so a group may be only a fragment of its pathway.

reaction | equation | compartment | EC | gene rule | PMID
N-Formyl-L-glutamate amidohydrolase | H2O + N-Formyl-L-glutamate → Formate + L-Glutamate + 2 H+ | cytosol | 3.5.1.68 | WP_073974973.1 | -
Histidinol-phosphate transaminase | L-Glutamate + 3-(Imidazol-4-yl)-2-oxopropyl phosphate → 2-Oxoglutarate + L-Histidinol phosphate | cytosol | 2.6.1.9 | WP_073974868.1 | -
Histidinol-phosphatase | H2O + L-Histidinol phosphate → L-Histidinol + Phosphate | cytosol | 3.1.3.15 | WP_073974553.1 or WP_073974935.1 | -
Histidinol dehydrogenase | H2O + L-Histidinol + 2 NAD+ → 3 H+ + L-Histidine + 2 NADH | cytosol | 1.1.1.23 | WP_073975970.1 | -
Phosphoribosylpyrophosphate synthetase | ATP + Alpha-D-Ribose 5-phosphate ⇌ AMP + H+ + 5-Phospho-alpha-D-ribose 1-diphosphate | cytosol | 2.7.6.1 | WP_073974327.1 | -
ATP phosphoribosyltransferase | ATP + 5-Phospho-alpha-D-ribose 1-diphosphate → Diphosphate + 1-(5-Phosphoribosyl)-ATP | cytosol | 2.4.2.17 | WP_073975969.1 | -
Phosphoribosyl-ATP pyrophosphatase | H2O + 1-(5-Phosphoribosyl)-ATP → H+ + Diphosphate + 1-(5-Phosphoribosyl)-AMP | cytosol | 3.6.1.31 | WP_073974681.1 or WP_073974802.1 | -
Phosphoribosyl-AMP cyclohydrolase | H2O + 1-(5-Phosphoribosyl)-AMP → 1-(5-Phosphoribosyl)-5-[(5-phosphoribosylamino)methylideneamino]imidazole-4-carboxamide | cytosol | 3.5.4.19 | WP_073974681.1 or WP_073974802.1 | -
1-(5-phosphoribosyl)-5-[(5-phosphoribosylamino)methylideneamino)imidazole-4-carboxamide isomerase | 1-(5-Phosphoribosyl)-5-[(5-phosphoribosylamino)methylideneamino]imidazole-4-carboxamide ⇌ 5-[(5-phospho-1-deoxyribulos-1-ylamino)methylideneamino]-1-(5-phosphoribosyl)imidazole-4-carboxamide | cytosol | 5.3.1.16 | WP_073974551.1 | -
Imidazole-glycerol-3-phosphate synthase | L-Glutamine + 5-[(5-phospho-1-deoxyribulos-1-ylamino)methylideneamino]-1-(5-phosphoribosyl)imidazole-4-carboxamide → 5-Amino-1-(5-Phospho-D-ribosyl)imidazole-4-carboxamide + D-erythro-1-(Imidazol-4-yl)glycerol 3-phosphate + L-Glutamate + H+ | cytosol | 4.1.3.- | WP_073974549.1 or (WP_073974549.1 and WP_073974552.1) | -
Imidazoleglycerol-phosphate dehydratase | D-erythro-1-(Imidazol-4-yl)glycerol 3-phosphate → H2O + 3-(Imidazol-4-yl)-2-oxopropyl phosphate | cytosol | 4.2.1.19 | WP_073974553.1 | -

Genes: WP_073975969.1, WP_073975970.1, WP_073974553.1, WP_073974935.1, WP_073974868.1, WP_073974549.1, WP_073974552.1, WP_073974973.1, WP_073974681.1, WP_073974802.1, WP_073974551.1, WP_073974327.1

Subsystem: Histidine metabolism